Organism: Fusarium duplospermum. Proteins placed by automatic annotation (unreviewed entries).

Member: UDP-N-acetylglucosamine--dolichyl-phosphate N-acetylglucosaminephosphotransferase (EC 2.7.8.15). Genes: CEP54_007947 (A0A428PYK1)
  a di-trans,poly-cis-dolichyl phosphate + UDP-N-acetyl-alpha-D-glucosamine = an N-acetyl-alpha-D-glucosaminyl-diphospho-di-trans,poly-cis-dolichol + UMP [RHEA:13289]
Member: dolichyldiphosphatase (EC 3.6.1.43). Genes: CEP54_008074 (A0A428PXX4)
  a di-trans,poly-cis-dolichyl diphosphate + H2O = a di-trans,poly-cis-dolichyl phosphate + phosphate + H(+) [RHEA:14385]
Member: dolichyl-phosphate-mannose--protein mannosyltransferase (EC 2.4.1.109). Genes: CEP54_010695 (A0A428PID6)
  a di-trans,poly-cis-dolichyl beta-D-mannosyl phosphate + L-seryl-[protein] = 3-O-(alpha-D-mannosyl)-L-seryl-[protein] + a di-trans,poly-cis-dolichyl phosphate + H(+) [RHEA:17377]
  a di-trans,poly-cis-dolichyl beta-D-mannosyl phosphate + L-threonyl-[protein] = 3-O-(alpha-D-mannosyl)-L-threonyl-[protein] + a di-trans,poly-cis-dolichyl phosphate + H(+) [RHEA:53396]
Member: dolichyl-phosphate beta-D-mannosyltransferase (EC 2.4.1.83). Genes: CEP54_002187 (A0A428QWX9)
  a di-trans,poly-cis-dolichyl phosphate + GDP-alpha-D-mannose = a di-trans,poly-cis-dolichyl beta-D-mannosyl phosphate + GDP [RHEA:21184]
Member: dolichyl-diphosphooligosaccharide--protein glycotransferase (EC 2.4.99.18). Genes: CEP54_003209 (A0A428QQA6)
  a di-trans,poly-cis-dolichyl diphosphooligosaccharide + L-asparaginyl-[protein] = N(4)-(oligosaccharide-(1->4)-N-acetyl-beta-D-glucosaminyl-(1->4)-N-acetyl-beta-D-glucosaminyl)-L-asparaginyl-[protein] + a di-trans,poly-cis-dolichyl diphosphate + H(+) [RHEA:22980]
Member: GDP-Man:Man1GlcNAc2-PP-dolichol alpha-1,3-mannosyltransferase (EC 2.4.1.132); GDP-Man:Man2GlcNAc2-PP-dolichol alpha-1,6-mannosyltransferase (EC 2.4.1.257). Genes: CEP54_004751 (A0A428QGC0)
  a beta-D-Man-(1->4)-beta-D-GlcNAc-(1->4)-alpha-D-GlcNAc-diphospho-di-trans,poly-cis-dolichol + GDP-alpha-D-mannose = an alpha-D-Man-(1->3)-beta-D-Man-(1->4)-beta-D-GlcNAc-(1->4)-alpha-D-GlcNAc-diphospho-di-trans,poly-cis-dolichol + GDP + H(+) [RHEA:29515]
  an alpha-D-Man-(1->3)-beta-D-Man-(1->4)-beta-D-GlcNAc-(1->4)-alpha-D-GlcNAc-diphospho-di-trans,poly-cis-dolichol + GDP-alpha-D-mannose = an alpha-D-Man-(1->3)-[alpha-D-Man-(1->6)]-beta-D-Man-(1->4)-beta-D-GlcNAc-(1->4)-alpha-D-GlcNAc-diphospho-di-trans,poly-cis-dolichol + GDP + H(+) [RHEA:29519]
Member: GDP-Man:Man3GlcNAc2-PP-dolichol alpha-1,2-mannosyltransferase (EC 2.4.1.131). Genes: CEP54_003821 (A0A428QLS3)
  an alpha-D-Man-(1->3)-[alpha-D-Man-(1->6)]-beta-D-Man-(1->4)-beta-D-GlcNAc-(1->4)-alpha-D-GlcNAc-diphospho-di-trans,poly-cis-dolichol + 2 GDP-alpha-D-mannose = an alpha-D-Man-(1->2)-alpha-D-Man-(1->2)-alpha-D-Man-(1->3)-[alpha-D-Man-(1->6)]-beta-D-Man-(1->4)-beta-D-GlcNAc-(1->4)-alpha-D-GlcNAc-diphospho-di-trans,poly-cis-dolichol + 2 GDP + 2 H(+) [RHEA:29523]
Member: dolichyl-P-Man:Man5GlcNAc2-PP-dolichol alpha-1,3-mannosyltransferase (EC 2.4.1.258). Genes: CEP54_001083 (A0A428R316)
  an alpha-D-Man-(1->2)-alpha-D-Man-(1->2)-alpha-D-Man-(1->3)-[alpha-D-Man-(1->6)]-beta-D-Man-(1->4)-beta-D-GlcNAc-(1->4)-alpha-D-GlcNAc-diphospho-di-trans,poly-cis-dolichol + a di-trans,poly-cis-dolichyl beta-D-mannosyl phosphate = an alpha-D-Man-(1->2)-alpha-D-Man-(1->2)-alpha-D-Man-(1->3)-[alpha-D-Man-(1->3)-alpha-D-Man-(1->6)]-beta-D-Man-(1->4)-beta-D-GlcNAc-(1->4)-alpha-D-GlcNAc-diphospho-di-trans,poly-cis-dolichol + a di-trans,poly-cis-dolichyl phosphate + H(+) [RHEA:29527]
Member: dolichyl-P-Man:Man7GlcNAc2-PP-dolichol alpha-1,6-mannosyltransferase (EC 2.4.1.260). Genes: CEP54_014665 (A0A428NUQ7)
  an alpha-D-Man-(1->2)-alpha-D-Man-(1->2)-alpha-D-Man-(1->3)-[alpha-D-Man-(1->2)-alpha-D-Man-(1->3)-alpha-D-Man-(1->6)]-beta-D-Man-(1->4)-beta-D-GlcNAc-(1->4)-alpha-D-GlcNAc-diphospho-di-trans,poly-cis-dolichol + a di-trans,poly-cis-dolichyl beta-D-mannosyl phosphate = an alpha-D-Man-(1->2)-alpha-D-Man-(1->2)-alpha-D-Man-(1->3)-[alpha-D-Man-(1->2)-alpha-D-Man-(1->3)-[alpha-D-Man-(1->6)]-alpha-D-Man-(1->6)]-beta-D-Man-(1->4)-beta-D-GlcNAc-(1->4)-alpha-D-GlcNAc-diphospho-di-trans,poly-cis-dolichol + a di-trans,poly-cis-dolichyl phosphate + H(+) [RHEA:29535]
Member: dolichyl-P-Glc:Glc2Man9GlcNAc2-PP-dolichol alpha-1,2-glucosyltransferase (EC 2.4.1.256). Genes: CEP54_001098 (A0A428R2S2)
  an alpha-D-Glc-(1->3)-alpha-D-Glc-(1->3)-alpha-D-Man-(1->2)-alpha-D-Man-(1->2)-alpha-D-Man-(1->3)-[alpha-D-Man-(1->2)-alpha-D-Man-(1->3)-[alpha-D-Man-(1->2)-alpha-D-Man-(1->6)]-alpha-D-Man-(1->6)]-beta-D-Man-(1->4)-beta-D-GlcNAc-(1->4)-alpha-D-GlcNAc-diphospho-di-trans,poly-cis-dolichol + a di-trans,poly-cis-dolichyl beta-D-glucosyl phosphate = a alpha-D-Glc-(1->2)-alpha-D-Glc-(1->3)-alpha-D-Glc-(1->3)-alpha-D-Man-(1->2)-alpha-D-Man-(1->2)-alpha-D-Man-(1->3)-[alpha-D-Man-(1->2)-alpha-D-Man-(1->3)-[alpha-D-Man-(1->2)-alpha-D-Man-(1->6)]-alpha-D-Man-(1->6)]-beta-D-Man-(1->4)-beta-D-GlcNAc-(1->4)-alpha-D-GlcNAc-diphospho-di-trans,poly-cis-dolichol + a di-trans,poly-cis-dolichyl phosphate + H(+) [RHEA:29543]
Member: dolichyl-P-Glc:Glc1Man9GlcNAc2-PP-dolichol alpha-1,3-glucosyltransferase (EC 2.4.1.265). Genes: CEP54_000881 (A0A428R3W2)
  an alpha-D-Glc-(1->3)-alpha-D-Man-(1->2)-alpha-D-Man-(1->2)-alpha-D-Man-(1->3)-[alpha-D-Man-(1->2)-alpha-D-Man-(1->3)-[alpha-D-Man-(1->2)-alpha-D-Man-(1->6)]-alpha-D-Man-(1->6)]-beta-D-Man-(1->4)-beta-D-GlcNAc-(1->4)-alpha-D-GlcNAc-diphospho-di-trans,poly-cis-dolichol + a di-trans,poly-cis-dolichyl beta-D-glucosyl phosphate = an alpha-D-Glc-(1->3)-alpha-D-Glc-(1->3)-alpha-D-Man-(1->2)-alpha-D-Man-(1->2)-alpha-D-Man-(1->3)-[alpha-D-Man-(1->2)-alpha-D-Man-(1->3)-[alpha-D-Man-(1->2)-alpha-D-Man-(1->6)]-alpha-D-Man-(1->6)]-beta-D-Man-(1->4)-beta-D-GlcNAc-(1->4)-alpha-D-GlcNAc-diphospho-di-trans,poly-cis-dolichol + a di-trans,poly-cis-dolichyl phosphate + H(+) [RHEA:31307]
Member: ditrans,polycis-polyprenyl diphosphate synthase [(2E,6E)-farnesyl diphosphate specific] (EC 2.5.1.87). Genes: CEP54_014651 (A0A428NUK6)
  n isopentenyl diphosphate + (2E,6E)-farnesyl diphosphate = a di-trans,poly-cis-polyprenyl diphosphate + n diphosphate [RHEA:53008]
Member: dolichyl-phosphate-mannose--protein mannosyltransferase (EC 2.4.1.109). Genes: CEP54_008498 (A0A428PVM2), CEP54_003358 (A0A428QPD6)
  a di-trans,poly-cis-dolichyl beta-D-mannosyl phosphate + L-threonyl-[protein] = 3-O-(alpha-D-mannosyl)-L-threonyl-[protein] + a di-trans,poly-cis-dolichyl phosphate + H(+) [RHEA:53396]
  a di-trans,poly-cis-dolichyl beta-D-mannosyl phosphate + L-seryl-[protein] = 3-O-(alpha-D-mannosyl)-L-seryl-[protein] + a di-trans,poly-cis-dolichyl phosphate + H(+) [RHEA:17377]
Member: mannosyl-oligosaccharide 1,2-alpha-mannosidase (EC 3.2.1.113). Genes: CEP54_010702 (A0A428PIL2), CEP54_006361 (A0A428Q7A0)
  N(4)-(alpha-D-Man-(1->2)-alpha-D-Man-(1->2)-alpha-D-Man-(1->3)-[alpha-D-Man-(1->2)-alpha-D-Man-(1->3)-[alpha-D-Man-(1->2)-alpha-D-Man-(1->6)]-alpha-D-Man-(1->6)]-beta-D-Man-(1->4)-beta-D-GlcNAc-(1->4)-beta-D-GlcNAc)-L-asparaginyl-[protein] (N-glucan mannose isomer 9A1,2,3B1,2,3) + 4 H2O = N(4)-(alpha-D-Man-(1->3)-[alpha-D-Man-(1->3)-[alpha-D-Man-(1->6)]-alpha-D-Man-(1->6)]-beta-D-Man-(1->4)-beta-D-GlcNAc-(1->4)-beta-D-GlcNAc)-L-asparaginyl-[protein] (N-glucan mannose isomer 5A1,2) + 4 beta-D-mannose [RHEA:56008]
  N(4)-(alpha-D-Man-(1->2)-alpha-D-Man-(1->2)-alpha-D-Man-(1->3)-[alpha-D-Man-(1->3)-[alpha-D-Man-(1->2)-alpha-D-Man-(1->6)]-alpha-D-Man-(1->6)]-beta-D-Man-(1->4)-beta-D-GlcNAc-(1->4)-beta-D-GlcNAc)-L-asparaginyl-[protein] (N-glucan mannose isomer 8A1,2,3B1,3) + 3 H2O = N(4)-(alpha-D-Man-(1->3)-[alpha-D-Man-(1->3)-[alpha-D-Man-(1->6)]-alpha-D-Man-(1->6)]-beta-D-Man-(1->4)-beta-D-GlcNAc-(1->4)-beta-D-GlcNAc)-L-asparaginyl-[protein] (N-glucan mannose isomer 5A1,2) + 3 beta-D-mannose [RHEA:56028]
Member: polyprenal reductase (EC 1.3.1.94). Genes: CEP54_010051 (A0A428PMF5)
  a di-trans,poly-cis-dolichal + NADP(+) = a di-trans,poly-cis-polyprenal + NADPH + H(+) [RHEA:80727]
Other members. Genes: CEP54_015835 (A0A428NKU8), CEP54_011526 (A0A428PDT7), CEP54_010018 (A0A428PM90), CEP54_009598 (A0A428PPQ4), CEP54_008455 (A0A428PVY0), CEP54_007372 (A0A428Q1W5), CEP54_006944 (A0A428Q461), CEP54_005966 (A0A428Q9E8), CEP54_005883 (A0A428Q9X8), CEP54_005143 (A0A428QEA6), CEP54_004924 (A0A428QFP9), CEP54_004808 (A0A428QGA8), CEP54_003214 (A0A428QQE5), CEP54_002699 (A0A428QTQ6), CEP54_001383 (A0A428R146), CEP54_001022 (A0A428R363), CEP54_000784 (A0A428R5G5)

Pathway: protein glycosylation (protein modification) in Fusarium duplospermum.
